Phosphatidylethanolamine biosynthesis in Psychroflexus aurantiacus

Class: Phospholipid metabolism. Proteins placed by automatic annotation (unreviewed entries).

Sub-pathway: phosphatidylethanolamine from CDP-diacylglycerol
Step 2 of 2: phosphatidylserine decarboxylase (EC 4.1.1.65). Genes: psd (G3567_03800, A0A6B3QYC4)
  a 1,2-diacyl-sn-glycero-3-phospho-L-serine + H(+) = a 1,2-diacyl-sn-glycero-3-phosphoethanolamine + CO2 [RHEA:20828]
